# Other types of O-glycan biosynthesis - Anopheles arabiensis
KEGG pathway aara00514
Organism: Anopheles arabiensis (Eukaryotes > Animals > Insects > Diptera)
Derived from the reference map by orthology, which does not show that the pathway is active here.
Class: Metabolism > Glycan biosynthesis and metabolism

O-linked glycosylation is the attachment of monosaccharides to the hydroxyl groups of amino acids, mostly serine and threonine, and is found in eukaryotes, archaea and bacteria. O-glycans exhibit diverse types of modifications where the innermost monosaccharide is N-acetylgalactosamine (map00512), mannose in mammals (map00515), and others (this map) including N-acetylglucosamine, fucose, glucose, galactose, mannose in yeast and arabinose in plants.

Reactions:
UDP-alpha-D-galactose + Procollagen 5-hydroxy-L-lysine <=> UDP + 5-(D-Galactosyloxy)-L-lysine-procollagen (R03380, EC 2.4.1.50). Catalysed by collagen beta-1,O-galactosyltransferase: 120900550.
UDP-N-acetyl-D-galactosamine + [Protein]-L-serine <=> UDP + Tn antigen (R05907, EC 2.4.1.41). Catalysed by polypeptide N-acetylgalactosaminyltransferase: 120893717, Pgant35A (120895990), Pgant2 (120901388), 120901578, 120901579, 120901581, 120901582, 120901583, 120901585, 120902069, 120902144, Pgant3 (120902417), 120902992, 120903526, Pgant9 (120904917), Pgant5 (120905065), Pgant7 (120905993), Pgant1 (120908439).
UDP-D-galactose + Tn antigen <=> UDP + Thomsen-Friedenreich antigen (R05908, EC 2.4.1.122). Catalysed by glycoprotein-N-acetylgalactosamine 3-beta-galactosyltransferase: 120901348, 120902561.
Dolichyl phosphate D-mannose + [Protein]-L-serine <=> Dolichyl phosphate + G13027 (R07620, EC 2.4.1.109). Catalysed by dolichyl-phosphate-mannose-protein mannosyltransferase: twisted (120896807), rt (120903473).
UDP-D-xylose + G13051 <=> UDP + G03532 (R09290, EC 2.4.2.42). Catalysed by UDP-D-xylose:beta-D-glucoside alpha-1,3-D-xylosyltransferase: shams (120900203).
GDP-L-fucose + [Protein]-L-serine <=> GDP + G13052 (R09295, EC 2.4.1.221). Catalysed by peptide-O-fucosyltransferase: 120904113, 120905643.
UDP-N-acetyl-D-glucosamine + G13052 <=> UDP + G13053 (R09296, EC 2.4.1.222). Catalysed by fringe: 120893923.
UDP-N-acetyl-D-glucosamine + [Protein]-L-serine <=> UDP + G12573 (R09304, EC 2.4.1.255). Catalysed by protein O-GlcNAc transferase: sxc (120898039); EGF domain-specific O-GlcNAc transferase: Eogt (120902796).
UDP-D-glucose + [Protein]-L-serine <=> UDP + G13051 (R09315, EC 2.4.1.376). Catalysed by EGF-domain serine glucosyl/xylosyltransferase: 120897451.
UDP-D-glucose + G13052 <=> UDP + G10981 (R09316, EC 2.4.1.-). Catalysed by UDP-glucose:O-linked fucose beta-1,3-glucosyltransferase: 120903418.
UDP-D-glucuronate + Thomsen-Friedenreich antigen <=> UDP + Glucuronylated core 1 glycans (linear) (R12482, EC 2.4.1.135). Catalysed by beta-1,3-glucuronyltransferase P: 120894086.
UDP-D-xylose + G03532 <=> UDP + G10913 (R12637, EC 2.4.2.62). Catalysed by xylosyl alpha-1,3-xylosyltransferase: 120893808.
